MapMan bin: Multi-process regulation > phosphatidylinositol and inositol phosphate system > degradation > phosphatidylinositol phospholipase C (PI-PLC)
Species: Schrenkiella parvula
Database: MapMan bin assignment (PLAZA 5.0)
Identifier: 27.5.2.8
Parent bin: Multi-process regulation > phosphatidylinositol and inositol phosphate system > degradation

Genes assigned to this bin (9):
- Sp3g07000
- Sp4g22440
- Sp5g06590
- Sp5g18230
- Sp6g20370
- Sp6g20380
- Sp6g20390
- Sp7g11290
- Sp7g37240
